Glycerolipid metabolism - Thiomicrospira cyclica
KEGG pathway tcy00561
Organism: Thiomicrospira cyclica (Prokaryotes > Bacteria > other Gammaproteobacteria > Thiomicrospira)
Derived from the reference map by orthology, which does not show that the pathway is active here.
Class: Metabolism > Lipid metabolism

Reactions:
- 1-Acyl-sn-glycerol 3-phosphate => Phosphatidate. Phosphatidate + CoA <=> 1-Acyl-sn-glycerol 3-phosphate + Acyl-CoA (R02241, EC 2.3.1.51). Catalysed by 1-acyl-sn-glycerol-3-phosphate acyltransferase: Thicy_1184.
- Acyl phosphate + sn-Glycerol 3-phosphate => 1-Acyl-sn-glycerol 3-phosphate. Acyl phosphate + sn-Glycerol 3-phosphate <=> 1-Acyl-sn-glycerol 3-phosphate + Orthophosphate (R12241, EC 2.3.1.275). Catalysed by acyl phosphate:glycerol-3-phosphate acyltransferase: Thicy_1362.
- D-Glycerate => 2-Phospho-D-glycerate. D-Glycerate + ATP <=> 2-Phospho-D-glycerate + ADP (R08572, EC 2.7.1.165). Catalysed by glycerate 2-kinase: Thicy_1574.
- Acyl-[acyl-carrier protein] => Acyl phosphate. Acyl-[acyl-carrier protein] + Orthophosphate <=> Acyl phosphate + Acyl-carrier protein (R12240, EC 2.3.1.274). Catalysed by phosphate acyltransferase: Thicy_1146.
